Organism: Bradyrhizobium japonicum USDA 6
Category: Metabolite Pathway / Metabolic
Propagated by homology from SMP0000797

## Summary
Taurine enters into the cytoplasm through a taurine ATP-binding cassette (ABC) transporters. Once inside, the enzyme taurine dioxygenase encourages the interaction between taurine, oxoglutaric acid and oxygen resulting in the release of succinic acid, sulfite, aminoacetaldehyde, and carbon dioxide.

## Proteins
Carboxylic ester hydrolase

## Genes in the diagram
nopY

## Compounds and other labels in the diagram
Adenosine diphosphate; Adenosine triphosphate; Aminoacetaldehyde; Carbon dioxide; Hydrogen Ion; Oxoglutaric acid; Oxygen; Phosphate; Succinic acid; Sulfite; Taurine; Water

Pathway: Taurine Metabolism (SMP0381627)